L-phenylalanine biosynthesis in Microbacterium sorbitolivorans

Class: Amino-acid biosynthesis. Proteins placed by automatic annotation (unreviewed entries).

Sub-pathway: phenylpyruvate from prephenate
Step 1 of 1: prephenate dehydratase (EC 4.2.1.51). Genes: DTO57_10945 (A0A367XYI3)
  prephenate + H(+) = 3-phenylpyruvate + CO2 + H2O [RHEA:21648]
